Organism: Solanum lycopersicum
Source: TomatoCyc table of 20230103 (computationally predicted pathway/genome database)

Steps:
1. S-adenosyl-L-methionine + (E)-caffeoyl-CoA => H+ + feruloyl-CoA + S-adenosyl-L-homocysteine (EC 2.1.1.104)
   enzyme: caffeoyl-CoA O-methyltransferase, encoded by Solyc02g093230.4, Solyc02g093240.3, Solyc02g093250.3, Solyc02g093270.5, Solyc03g032220.3, Solyc04g063210.3, Solyc05g025950.1, Solyc05g025990.1, Solyc05g026000.1, Solyc05g026040.1, Solyc05g026330.3, Solyc05g026350.2, Solyc05g041260.1, Solyc05g041270.1, Solyc05g041300.3, Solyc05g041310.1, Solyc05g041320.2, Solyc05g041610.3, Solyc05g041620.3, Solyc05g041640.3, Solyc05g041650.1, Solyc05g041660.1, Solyc05g041670.3, Solyc05g041690.3, Solyc05g041940.1, Solyc05g041950.1, Solyc05g161490.1, Solyc05g161510.1, Solyc08g006830.3, Solyc10g050160.2
2. feruloyl-CoA + 2-oxoglutarate + dioxygen => 6'-hydroxyferuloyl-CoA + succinate + CO2 (EC 1.14.11)
   enzyme: 4-feruloyl 2-hydroxylase, encoded by Solyc01g044550.3, Solyc01g044554.2, Solyc01g060047.2, Solyc01g096670.5, Solyc01g163130.1, Solyc10g032565.1, Solyc10g044447.1, Solyc11g044815.2, Solyc11g044820.1, Solyc11g044830.1, Solyc11g045520.2, Solyc11g072100.2, Solyc11g072110.2, Solyc11g072120.2, Solyc11g072130.2, Solyc11g161140.1
3. 6'-hydroxyferuloyl-CoA => scopoletin + coenzyme A (spontaneous)

Genes (46): Solyc02g093230, Solyc02g093240, Solyc02g093250, Solyc02g093270, Solyc03g032220, Solyc04g063210, Solyc05g025950, Solyc05g025990, Solyc05g026000, Solyc05g026040, Solyc05g026330, Solyc05g026350, Solyc05g041260, Solyc05g041270, Solyc05g041300, Solyc05g041310, Solyc05g041320, Solyc05g041610, Solyc05g041620, Solyc05g041640, Solyc05g041650, Solyc05g041660, Solyc05g041670, Solyc05g041690, Solyc05g041940, Solyc05g041950, Solyc05g161490, Solyc05g161510, Solyc08g006830, Solyc10g050160, Solyc01g044550, Solyc01g044554, Solyc01g060047, Solyc01g096670, Solyc01g163130, Solyc10g032565, Solyc10g044447, Solyc11g044815, Solyc11g044820, Solyc11g044830, Solyc11g045520, Solyc11g072100, Solyc11g072110, Solyc11g072120, Solyc11g072130, Solyc11g161140

Pathway name: scopoletin biosynthesis

Identifier: PWY-6792
Pathway class: Coumarins Biosynthesis
Linked pathways: (E)-caffeoyl-CoA -> phenylpropanoid biosynthesis
Evidence in the reference record: experimental
References: PMID 18547395

Summary (from the reference record of this pathway):
Scopoletin (7-hydroxy-6-methoxy coumarin) is a hydroxycoumarin. It is found in a number of plant species including Arabidopsis, cassava, sweet potato, sunflower, cotton and tobacco [PMID 19004461, 18547395]. Scopoletin is thought to be involved in plant defense responses. In tobacco, accumulation of scopoletin was shown to strongly correlate with tobacco mosaic virus-induced localized acquired resistance [PMID 12060240]. Scopoletin was indicated to have many pharmacological effects as well, such as antidepressant [PMID 20599906], anti-arthritic [PMID 21078410], anti-gastro-esophageal inflammatory [PMID 21163341], potential in ameliorate insulin resistance [PMID 20886413], and potential in treatment of hypertriglyceridemia [PMID 17786283]. In addition, it was also shown to have antitermite activity [PMID 20563628]. The biosynthesis pathway leading to scopoletin in plants is still largely unclear. Genetic and biochemical evidence in Arabidopsis supports that, in this plant, scopoletin is derived from feruloyl-CoA, not ferulate [PMID 18547395] as previously thought. A 2-oxoglutarate-dependent dioxygenase is responsible for the ortho-hydroxylation of feruloyl-CoA, an important branch point from lignin biosynthesis. Ortho-hydroxylation of the feruloyl-CoA aromatic ring is followed by trans-cis isomerization of the side chain, and subsequent lactonization to close the ring and yield scopoletin. The mechanism of the E-Z isomerization step in the biosynthesis of coumarins varies between genera or even species, for being either light-dependent photoisomerization or light-independent enzyme catalyzed isomerization [PMID 19004461]. It is not clear what mechanism is involved in the above depicted scopoletin biosynthesis pathway in Arabidopsis.
